Ethylene biosynthesis and signaling

Organism: Oryza officinalis
Source: Plant Reactome R-OOF-5225808

Inferred computationally, by protein orthology, from the curated rice pathway; names of forms and residue numbers follow that pathway's proteins.

Parent pathway: Hormone signaling, transport, and metabolism
Sub-pathways:
- Ethylene biosynthesis from methionine
- Ethylene mediated signaling

Members (sub-pathways included) (10): OfLcomp12874_c1_seq1, OfLcomp12874_c1_seq2, OfLcomp19669_c0_seq1, OfLcomp24551_c0_seq1, OfLcomp32635_c0_seq1, OfLcomp6111_c0_seq1, OfLcomp66667_c0_seq1, OfLcomp719_c0_seq1, OfLcomp719_c0_seq2, OfLcomp719_c0_seq3